A KEGG organism pathway
Organism: Hankyongella ginsenosidimutans (Prokaryotes > Bacteria > Alphaproteobacteria > Hankyongella)
Derived from the reference map by orthology, which does not show that the pathway is active here.
Only part of this genome's gene assignments is listed here.

Reactions:
- D-Glucose 1-phosphate => UDP-glucose. UTP + D-Glucose 1-phosphate <=> Diphosphate + UDP-glucose (R00289, EC 2.7.7.9). Catalysed by UTP--glucose-1-phosphate uridylyltransferase: galU (E6W36_00225), galU (E6W36_15900).
- beta-D-Glucose 1-phosphate <=> D-Glucose 6-phosphate (R11310, EC 5.4.2.6). Catalysed by beta-phosphoglucomutase: E6W36_03790.
- Maltose => D-Glucose + beta-D-Glucose 1-phosphate. Maltose + Orthophosphate <=> D-Glucose + beta-D-Glucose 1-phosphate (R01555, EC 2.4.1.8). Catalysed by maltose phosphorylase: E6W36_03795.

This pathway is Starch and sucrose metabolism - Hankyongella ginsenosidimutans.
KEGG pathway hgn00500
Class: Metabolism > Carbohydrate metabolism
